Ribosome 50S subunit in Neptuniibacter halophilus LMG 25378

Genome GCF_030295765.1 (Gammaproteobacteria); 33 of 33 orthologous groups present.

- RplA, Ribosomal protein L1 (COG0081): QUD59_RS06730 (WP_286240392.1, 231 aa)
- RplB, Ribosomal protein L2 (COG0090): QUD59_RS06665 (WP_286240377.1, 275 aa)
- RplC, Ribosomal protein L3 (COG0087): QUD59_RS06680 (WP_286240382.1, 212 aa)
- RplD, Ribosomal protein L4 (COG0088): QUD59_RS06675 (WP_286240380.1, 201 aa)
- RplE, Ribosomal protein L5 (COG0094): QUD59_RS06620 (WP_286240361.1, 179 aa)
- RplF, Ribosomal protein L6P/L9E (COG0097): QUD59_RS06605 (WP_286240358.1, 177 aa)
- RplI, Ribosomal protein L9 (COG0359): QUD59_RS04260 (WP_286239821.1, 148 aa)
- RplJ, Ribosomal protein L10 (COG0244): QUD59_RS06725 (WP_286240391.1, 164 aa)
- RplK, Ribosomal protein L11 (COG0080): QUD59_RS06735 (WP_007021375.1, 144 aa)
- RplL, Ribosomal protein L7/L12 (COG0222): QUD59_RS06720 (WP_286240390.1, 124 aa)
- RplM, Ribosomal protein L13 (COG0102): QUD59_RS03910 (WP_286239727.1, 142 aa)
- RplN, Ribosomal protein L14 (COG0093): QUD59_RS06630 (WP_286240364.1, 122 aa)
- RplO, Ribosomal protein L15 (COG0200): QUD59_RS06585 (WP_286240355.1, 144 aa)
- RplP, Ribosomal protein L16/L10AE (COG0197): QUD59_RS06645 (WP_067862864.1, 137 aa)
- RplQ, Ribosomal protein L17 (COG0203): QUD59_RS06550 (WP_286240344.1, 129 aa)
- RplR, Ribosomal protein L18 (COG0256): QUD59_RS06600 (WP_286240357.1, 116 aa)
- RplS, Ribosomal protein L19 (COG0335): QUD59_RS09695 (WP_286236733.1, 118 aa)
- RplT, Ribosomal protein L20 (COG0292): QUD59_RS12695 (WP_286237440.1, 118 aa)
- RplU, Ribosomal protein L21 (COG0261): QUD59_RS06475 (WP_286240327.1, 103 aa)
- RplV, Ribosomal protein L22 (COG0091): QUD59_RS06655 (WP_286241004.1, 109 aa)
- RplW, Ribosomal protein L23 (COG0089): QUD59_RS06670 (WP_286240379.1, 98 aa)
- RplX, Ribosomal protein L24 (COG0198): QUD59_RS06625 (WP_286240363.1, 104 aa)
- RplY, Ribosomal protein L25 (general stress protein Ctc) (COG1825): QUD59_RS05145 (WP_286240022.1, 198 aa)
- RpmA, Ribosomal protein L27 (COG0211): QUD59_RS06470 (WP_286240326.1, 85 aa)
- RpmB, Ribosomal protein L28 (COG0227): QUD59_RS11210 (WP_286237089.1, 78 aa)
- RpmC, Ribosomal protein L29 (COG0255): QUD59_RS06640 (WP_286240366.1, 63 aa)
- RpmD, Ribosomal protein L30/L7E (COG1841): QUD59_RS06590 (WP_067983812.1, 59 aa)
- RpmE, Ribosomal protein L31 (COG0254): QUD59_RS06175 (WP_286240253.1, 71 aa)
- RpmF, Ribosomal protein L32 (COG0333): QUD59_RS17715 (WP_286238598.1, 60 aa)
- RpmG, Ribosomal protein L33 (COG0267): QUD59_RS11215 (WP_286237090.1, 55 aa)
- RpmH, Ribosomal protein L34 (COG0230): QUD59_RS07800 (WP_007021587.1, 44 aa)
- RpmI, Ribosomal protein L35 (COG0291): QUD59_RS12690 (WP_275816201.1, 64 aa)
- RpmJ, Ribosomal protein L36 (COG0257): QUD59_RS06575 (WP_007021200.1, 38 aa)
